A KEGG organism pathway
Organism: Erysipelothrix larvae (Prokaryotes > Bacteria > other Bacillota > Erysipelothrix)
The steps and any description are KEGG's general ones. This genome's genes are matched to them by orthology.

Interactions and regulation (reference wiring, genes placed by orthology)
  Key: -> activation, -| inhibition, => induced expression, =| repressed expression, --- binding, -+- dissociation, ..> indirect effect, -/- lost interaction, ... state change.
  AOC36_04345 [ptsI] -> AOC36_10885 [ptsH] (phosphorylation)
  AOC36_10885 [ptsH] -> the complex of AOC36_04230 [crr]/AOC36_03045 [crr]/AOC36_10150 [crr] + AOC36_04225 [ptsG]; AOC36_07360 [nagE]; the complex of AOC36_00100 [malX] + AOC36_04230 [crr]/AOC36_03045 [crr]/AOC36_10150 [crr]; AOC36_02980 [scrA]; AOC36_00540 [bglF]/AOC36_03730 [bglF]; AOC36_04230 [crr]/AOC36_03045 [crr]/AOC36_10150 [crr]; the complex of AOC36_10460 [treB] + AOC36_04230 [crr]/AOC36_03045 [crr]/AOC36_10150 [crr]; the complex of AOC36_01410 [celB] group (AOC36_01410 [celB], AOC36_00440 [celB], AOC36_10070 [celB], AOC36_02865 [celB], AOC36_06060 [celB], AOC36_03615 [celB], AOC36_10315 [celB], AOC36_07625 [celB], AOC36_10675 [celB], AOC36_05620 [celB], AOC36_11510 [celB], AOC36_08820 [celB], AOC36_08865 [celB], AOC36_08075 [celB], AOC36_08115 [celB], AOC36_08160 [celB], AOC36_08195 [celB]) + AOC36_01415 [celA] group (AOC36_01415 [celA], AOC36_00455 [celA], AOC36_00460 [celA], AOC36_10065 [celA], AOC36_02870 [celA], AOC36_03760 [celA], AOC36_10680 [celA], AOC36_02395 [celA], AOC36_08120 [celA], AOC36_08150 [celA]) + AOC36_10060 [celC] group (AOC36_10060 [celC], AOC36_02875 [celC], AOC36_03750 [celC], AOC36_10670 [celC], AOC36_08105 [celC], AOC36_08145 [celC]); AOC36_04925 [cmtB]/AOC36_04935 [mtlA]; the complex of AOC36_10645 [manZ] + AOC36_10650 [manY] + AOC36_10625 [manXa]/AOC36_10640 [manX]; AOC36_10705 [sorB]; the complex of AOC36_07310 [agaV] + AOC36_07300 [agaE] + AOC36_07305 [agaW] + AOC36_07325 [agaF]/AOC36_10720 [agaF]; AOC36_07325 [agaF]/AOC36_10720 [agaF]; AOC36_08260 [gatC]; the complex of AOC36_01490 [ulaA]/AOC36_10290 [ulaA]/AOC36_08170 [ulaA] + AOC36_10300 [ulaC] + AOC36_01495 [ulaB]/AOC36_10295 [ulaB]/AOC36_08175 [ulaB]; AOC36_10710 [gfrD] (phosphorylation)
  The complex of AOC36_04230 [crr]/AOC36_03045 [crr]/AOC36_10150 [crr] + AOC36_04225 [ptsG] is linked to D-Glucose 6-phosphate (relation type not given)
  The complex of AOC36_10645 [manZ] + AOC36_10650 [manY] + AOC36_10625 [manXa]/AOC36_10640 [manX] is linked to D-Mannose 6-phosphate (relation type not given)
  AOC36_07360 [nagE] is linked to N-Acetyl-D-glucosamine 6-phosphate (relation type not given)
  The complex of AOC36_00100 [malX] + AOC36_04230 [crr]/AOC36_03045 [crr]/AOC36_10150 [crr] is linked to Maltose 6'-phosphate/D-Glucose 6-phosphate (relation type not given)
  AOC36_10710 [gfrD] is linked to Fructoselysine 6-phosphate/Glucoselysine-6-phosphate (relation type not given)
  AOC36_10705 [sorB] is linked to Sorbose 1-phosphate (relation type not given)
  AOC36_00540 [bglF]/AOC36_03730 [bglF] is linked to Arbutin 6-phosphate/Salicin 6-phosphate (relation type not given)
  AOC36_02980 [scrA] is linked to Sucrose 6-phosphate (relation type not given)
  AOC36_04230 [crr]/AOC36_03045 [crr]/AOC36_10150 [crr] is linked to Arbutin 6-phosphate/Salicin 6-phosphate/6-Phospho-beta-D-glucosyl-(1,4)-D-glucose (relation type not given)
  AOC36_07325 [agaF]/AOC36_10720 [agaF] is linked to D-Galactosamine 6-phosphate (relation type not given)
  The complex of AOC36_07310 [agaV] + AOC36_07300 [agaE] + AOC36_07305 [agaW] + AOC36_07325 [agaF]/AOC36_10720 [agaF] is linked to N-Acetyl-D-galactosamine 6-phosphate (relation type not given)
  AOC36_04230 [crr]/AOC36_03045 [crr]/AOC36_10150 [crr] is linked to N-Acetylmuramic acid 6-phosphate (relation type not given)
  The complex of AOC36_10460 [treB] + AOC36_04230 [crr]/AOC36_03045 [crr]/AOC36_10150 [crr] is linked to alpha,alpha'-Trehalose 6-phosphate (relation type not given)
  AOC36_08260 [gatC] is linked to Galactitol 1-phosphate (relation type not given)
  AOC36_04925 [cmtB]/AOC36_04935 [mtlA] is linked to D-Mannitol 1-phosphate (relation type not given)
  The complex of AOC36_01490 [ulaA]/AOC36_10290 [ulaA]/AOC36_08170 [ulaA] + AOC36_10300 [ulaC] + AOC36_01495 [ulaB]/AOC36_10295 [ulaB]/AOC36_08175 [ulaB] is linked to L-Ascorbate 6-phosphate (relation type not given)
  The complex of AOC36_01410 [celB] group + AOC36_01415 [celA] group + AOC36_10060 [celC] group is linked to N,N'-Diacetylchitobiose 6'-phosphate/6-Phospho-beta-D-glucosyl-(1,4)-D-glucose (relation type not given)
  AOC36_10885 [ptsH] -> AOC36_08295 [fruA] group (AOC36_08295 [fruA], AOC36_01890 [fruA], AOC36_08300 [fruAb], AOC36_08305 [fruB]) (phosphorylation)
  D-Glucose is linked to the complex of AOC36_04230 [crr]/AOC36_03045 [crr]/AOC36_10150 [crr] + AOC36_04225 [ptsG] (relation type not given)
  D-Mannose is linked to the complex of AOC36_10645 [manZ] + AOC36_10650 [manY] + AOC36_10625 [manXa]/AOC36_10640 [manX] (relation type not given)
  AOC36_01885 [fruK] is linked to beta-D-Fructose 1,6-bisphosphate (relation type not given)
  N-Acetyl-D-glucosamine is linked to AOC36_07360 [nagE] (relation type not given)
  Maltose/D-Glucose is linked to the complex of AOC36_00100 [malX] + AOC36_04230 [crr]/AOC36_03045 [crr]/AOC36_10150 [crr] (relation type not given)
  Sorbose is linked to AOC36_10705 [sorB] (relation type not given)
  Fructoselysine/Glucoselysine is linked to AOC36_10710 [gfrD] (relation type not given)
  Sucrose is linked to AOC36_02980 [scrA] (relation type not given)
  Arbutin/Salicin is linked to AOC36_00540 [bglF]/AOC36_03730 [bglF] (relation type not given)
  Arbutin/Salicin/Cellobiose is linked to AOC36_04230 [crr]/AOC36_03045 [crr]/AOC36_10150 [crr] (relation type not given)
  N-Acetyl-D-galactosamine is linked to the complex of AOC36_07310 [agaV] + AOC36_07300 [agaE] + AOC36_07305 [agaW] + AOC36_07325 [agaF]/AOC36_10720 [agaF] (relation type not given)
  D-Galactosamine is linked to AOC36_07325 [agaF]/AOC36_10720 [agaF] (relation type not given)
  alpha,alpha-Trehalose is linked to the complex of AOC36_10460 [treB] + AOC36_04230 [crr]/AOC36_03045 [crr]/AOC36_10150 [crr] (relation type not given)
  N-Acetylmuramate is linked to AOC36_04230 [crr]/AOC36_03045 [crr]/AOC36_10150 [crr] (relation type not given)
  Galactitol is linked to AOC36_08260 [gatC] (relation type not given)
  Mannitol is linked to AOC36_04925 [cmtB]/AOC36_04935 [mtlA] (relation type not given)
  Ascorbate is linked to the complex of AOC36_01490 [ulaA]/AOC36_10290 [ulaA]/AOC36_08170 [ulaA] + AOC36_10300 [ulaC] + AOC36_01495 [ulaB]/AOC36_10295 [ulaB]/AOC36_08175 [ulaB] (relation type not given)
  Cellobiose/Chitobiose is linked to the complex of AOC36_01410 [celB] group + AOC36_01415 [celA] group + AOC36_10060 [celC] group (relation type not given)

Genes
  AOC36_04345: phosphoenolpyruvate-protein phosphotransferase [K08483; EC 2.7.3.9]
  AOC36_10885: phosphocarrier protein HPr [K02784]
  AOC36_04230: hypothetical protein [K02777; EC 2.7.1.-]
  AOC36_03045: hypothetical protein [K02777; EC 2.7.1.-]
  AOC36_10150: PTS glucose transporter subunit IIA [K02777; EC 2.7.1.-]
  AOC36_04225: hypothetical protein [K02779; EC 2.7.1.199]
  AOC36_07360: PTS glucose transporter subunit IIBC [K02804; EC 2.7.1.193]
  AOC36_00100: hypothetical protein [K02791; EC 2.7.1.199, 2.7.1.208]
  AOC36_02980: PTS sugar transporter subunit IIA [K02810; EC 2.7.1.211]
  AOC36_00540: PTS beta-glucoside transporter subunit IIABC [K02757; EC 2.7.1.-]
  AOC36_03730: PTS sugar transporter subunit IIBC [K02757; EC 2.7.1.-]
  AOC36_03060: PTS alpha-glucoside transporter subunit IIBC [K02750; EC 2.7.1.208, 2.7.1.-]
  AOC36_10460: PTS maltose transporter subunit IIBC [K02819; EC 2.7.1.201]
  AOC36_04925: PTS mannitol transporter subunit IIA [K02798; EC 2.7.1.197]
  AOC36_04935: PTS mannitol transporter subunit IIBC [K02800; EC 2.7.1.197]
  AOC36_10060: hypothetical protein [K02759; EC 2.7.1.196, 2.7.1.205]
  AOC36_02875: PTS lactose transporter subunit IIA [K02759; EC 2.7.1.196, 2.7.1.205]
  AOC36_03750: PTS cellobiose transporter subunit IIA [K02759; EC 2.7.1.196, 2.7.1.205]
  AOC36_10670: hypothetical protein [K02759; EC 2.7.1.196, 2.7.1.205]
  AOC36_08105: hypothetical protein [K02759; EC 2.7.1.196, 2.7.1.205]
  AOC36_08145: hypothetical protein [K02759; EC 2.7.1.196, 2.7.1.205]
  AOC36_01415: PTS sugar transporter subunit IIB [K02760; EC 2.7.1.196, 2.7.1.205]
  AOC36_00455: PTS sugar transporter subunit IIB [K02760; EC 2.7.1.196, 2.7.1.205]
  AOC36_00460: PTS sugar transporter subunit IIB [K02760; EC 2.7.1.196, 2.7.1.205]
  AOC36_10065: PTS sugar transporter subunit IIB [K02760; EC 2.7.1.196, 2.7.1.205]
  AOC36_02870: PTS sugar transporter subunit IIB [K02760; EC 2.7.1.196, 2.7.1.205]
  AOC36_03760: PTS sugar transporter subunit IIB [K02760; EC 2.7.1.196, 2.7.1.205]
  AOC36_10680: PTS sugar transporter subunit IIB [K02760; EC 2.7.1.196, 2.7.1.205]
  AOC36_02395: PTS sugar transporter subunit IIB [K02760; EC 2.7.1.196, 2.7.1.205]
  AOC36_08120: PTS sugar transporter subunit IIB [K02760; EC 2.7.1.196, 2.7.1.205]
  AOC36_08150: PTS sugar transporter subunit IIB [K02760; EC 2.7.1.196, 2.7.1.205]
  AOC36_01410: hypothetical protein [K02761]
  AOC36_00440: PTS lactose transporter subunit IIC [K02761]
  AOC36_10070: PTS sugar transporter [K02761]
  AOC36_02865: PTS lactose transporter subunit IIC [K02761]
  AOC36_06060: hypothetical protein [K02761]
  AOC36_03615: hypothetical protein [K02761]
  AOC36_10315: PTS lactose transporter subunit IIC [K02761]
  AOC36_07625: PTS lactose transporter subunit IIC [K02761]
  AOC36_10675: PTS cellobiose transporter subunit IIC [K02761]
  AOC36_05620: hypothetical protein [K02761]
  AOC36_11510: PTS cellbiose transporter subunit IIC [K02761]
  AOC36_08820: hypothetical protein [K02761]
  AOC36_08865: PTS cellbiose transporter subunit IIC [K02761]
  AOC36_08075: PTS lactose transporter subunit IIC [K02761]
  AOC36_08115: PTS sugar transporter subunit IIA [K02761]
  AOC36_08160: PTS lactose transporter subunit IIC [K02761]
  AOC36_08195: hypothetical protein [K02761]
  AOC36_10625: hypothetical protein [K02793; EC 2.7.1.191]
  AOC36_10640: PTS mannose transporter subunit IIAB [K02794; EC 2.7.1.191]
  AOC36_10650: PTS sucrose transporter subunit IIBC [K02795]
  AOC36_10645: PTS mannose transporter subunit IID [K02796]
  AOC36_10710: PTS mannose/fructose/sorbose family IID subunit [K19509]
  AOC36_10705: hypothetical protein [K02813; EC 2.7.1.206]
  AOC36_07325: PTS sugar transporter [K02744; EC 2.7.1.-]
  AOC36_10720: hypothetical protein [K02744; EC 2.7.1.-]
  AOC36_07310: PTS N-acetylgalactosamine transporter subunit IIB [K02745; EC 2.7.1.-]
  AOC36_07305: PTS acetylgalactosamine transporter subunit IIC [K02746]
  AOC36_07300: PTS acetylgalactosamine transporter subunit IID [K02747]
  AOC36_08260: DNA mismatch repair protein MutT [K02775]
  AOC36_10300: PTS sugar transporter subunit IIB [K02821; EC 2.7.1.194]
  AOC36_01495: PTS ascorbate transporter subunit IIB [K02822; EC 2.7.1.194]
  AOC36_10295: PTS ascorbate transporter subunit IIB [K02822; EC 2.7.1.194]
  AOC36_08175: PTS ascorbate transporter subunit IIB [K02822; EC 2.7.1.194]
  AOC36_01490: PTS ascorbate transporter subunit IIC [K03475]
  AOC36_10290: PTS beta-glucoside transporter subunit IIBC [K03475]
  AOC36_08170: PTS ascorbate transporter subunit IIC [K03475]
  AOC36_08295: PTS fructose transporter subunit IIC [K02770; EC 2.7.1.202]
  AOC36_01890: PTS fructose transporter subunit IIC [K02770; EC 2.7.1.202]
  AOC36_08300: PTS sugar transporter subunit IIC [K02769; EC 2.7.1.202]
  AOC36_08305: hypothetical protein [K02768; EC 2.7.1.202]
  AOC36_01885: hypothetical protein [K00882; EC 2.7.1.56]

Name of this pathway: Phosphotransferase system (PTS) - Erysipelothrix larvae
KEGG pathway erl02060
Class: Environmental Information Processing > Membrane transport
